Tricarboxylic acid cycle in Aspergillus aculeatus ATCC 16872

Class: Carbohydrate metabolism. Proteins placed by automatic annotation (unreviewed entries).

Sub-pathway: succinate from succinyl-CoA (ligase route)
Step 1 of 1: succinate--CoA ligase (ADP-forming) (EC 6.2.1.5). Genes: ASPACDRAFT_1883128 (A0A1L9WIB8), ASPACDRAFT_33932 (A0A1L9WKU7)
  succinate + ATP + CoA = succinyl-CoA + ADP + phosphate [RHEA:17661]

Sub-pathway: fumarate from succinate (eukaryal route)
Step 1 of 1: succinate dehydrogenase (EC 1.3.5.1). Genes: ASPACDRAFT_79357 (A0A1L9WTK1), ASPACDRAFT_41797 (A0A1L9WZL8)
  a quinone + succinate = fumarate + a quinol [RHEA:40523]
